Organism: Ursus americanus. Proteins placed by automatic annotation (unreviewed entries).

Other members. Genes: ENSUAMG00000019464.1 (A0A452RZN4)

Pathway: guanine degradation (purine metabolism) in Ursus americanus.
